Pyrimidine biosynthesis in Ezakiella massiliensis Marseille-P2951T

Genome GCF_900120165.1 (Tissierellia); 7 of 10 orthologous groups present.

- PyrB, Asparta (COG0540; Hte carbamoyltransferase, catalytic subunit): BQ4440_RS00305 (WP_075573456.1, 308 aa)
- AllB, Dihydroorotase (COG0044; EC 3.5.2.3): BQ4440_RS08090 (WP_075574774.1, 415 aa)
  (S)-dihydroorotate + H2O = N-carbamoyl-L-aspartate + H(+)
- PyrD, Dihydroorotate dehydrogenase (COG0167; EC 1.3.5.2): BQ4440_RS00325 (WP_075573460.1, 298 aa)
  (S)-dihydroorotate + a quinone = orotate + a quinol
- PyrE, Orotate phosphoribosyltransferase (COG0461; EC 2.4.2.10): BQ4440_RS00330 (WP_075573461.1, 189 aa)
  orotidine 5'-phosphate + diphosphate = orotate + 5-phospho-alpha-D-ribose 1-diphosphate
- PyrF, Orotidine-5'-phosphate decarboxylase (COG0284; EC 4.1.1.23): BQ4440_RS00315 (WP_075573458.1, 281 aa)
  orotidine 5'-phosphate + H(+) = UMP + CO2
- Adk, Adenylate kinase (COG0563; EC 2.7.4.3): BQ4440_RS03895 (WP_075574116.1, 216 aa)
  AMP + ATP = 2 ADP
- PyrH, Uridylate kinase (COG0528; EC 2.7.4.22): BQ4440_RS01730 (WP_075573721.1, 238 aa)
  UMP + ATP = UDP + ADP
Not found in this genome: PyrC (COG0418), Ndk (COG0105), PyrG (COG0504)
